# Carotenoid biosynthesis - Rhodospirillum rubrum ATCC 11170
KEGG pathway rru00906
Organism: Rhodospirillum rubrum ATCC 11170 (Prokaryotes > Bacteria > Alphaproteobacteria > Rhodospirillum)
Genes are placed on KEGG's reference pathway by orthology. The organism may not use every step.
Class: Metabolism > Metabolism of terpenoids and polyketides

Lycopene biosynthesis, geranylgeranyl-PP => lycopene (module M00097, complete in this genome)
1. Geranylgeranyl diphosphate => Prephytoene diphosphate. 2 Geranylgeranyl diphosphate <=> Diphosphate + Prephytoene diphosphate (R02065, EC 2.5.1.32). Catalysed by 15-cis-phytoene synthase: Rru_A0494, Rru_A1759.
2. Prephytoene diphosphate => 15-cis-Phytoene. Prephytoene diphosphate <=> Diphosphate + 15-cis-Phytoene (R04218, EC 2.5.1.32). Catalysed by 15-cis-phytoene synthase: Rru_A0494, Rru_A1759.
3. 15-cis-Phytoene => 15,9'-dicis-Phytofluene. Reaction R09653. No gene is listed for this step.
4. 15,9'-dicis-Phytofluene => 9,15,9'-tricis-zeta-Carotene. Reaction R09654. No gene is listed for this step.
5. 9,15,9'-tricis-zeta-Carotene => 9,9'-dicis-zeta-Carotene. Reaction R09655. No gene is listed for this step.
6. 9,9'-dicis-zeta-Carotene => 7,9,9'-tricis-Neurosporene. Reaction R09656. No gene is listed for this step.
7. 7,9,9'-tricis-Neurosporene => 7,9,7',9'-tetracis-Lycopene. Reaction R09658. No gene is listed for this step.
8. 7,9,7',9'-tetracis-Lycopene => Lycopene. Reaction R07512. No gene is listed for this step.
9. From the product of step 2: 15-cis-Phytoene => all-trans-Phytofluene. 15-cis-Phytoene + Acceptor <=> all-trans-Phytofluene + Reduced acceptor (R09692, EC 1.3.99.28, 1.3.99.29, 1.3.99.31). Catalysed by phytoene desaturase: Rru_A0493.
10. all-trans-Phytofluene => all-trans-zeta-Carotene. all-trans-Phytofluene + Acceptor <=> all-trans-zeta-Carotene + Reduced acceptor (R04787, EC 1.3.99.28, 1.3.99.29, 1.3.99.31). Catalysed by phytoene desaturase: Rru_A0493.
11. all-trans-zeta-Carotene => all-trans-Neurosporene. all-trans-zeta-Carotene + Reduced acceptor + Oxygen <=> all-trans-Neurosporene + 2 H2O + Acceptor (R04798, EC 1.3.99.26, 1.3.99.28, 1.3.99.31). Catalysed by phytoene desaturase: Rru_A0493.
12. all-trans-Neurosporene => Lycopene. all-trans-Neurosporene + Reduced acceptor + Oxygen <=> Lycopene + Acceptor + 2 H2O (R04800, EC 1.3.99.26, 1.3.99.31). Catalysed by phytoene desaturase: Rru_A0493.

Spirilloxanthin biosynthesis, bacteria, lycopene => spirilloxanthin (module M01039, complete in this genome)
1. Lycopene => 1-Hydroxy-1,2-dihydrolycopene. Lycopene + H2O <=> 1-Hydroxy-1,2-dihydrolycopene (R07519, EC 4.2.1.131). Catalysed by carotenoid 1,2-hydratase: Rru_A2985.
2. 1-Hydroxy-1,2-dihydrolycopene => 3,4-Dehydrorhodopin. 1-Hydroxy-1,2-dihydrolycopene + Acceptor <=> 3,4-Dehydrorhodopin + Reduced acceptor (R07520, EC 1.3.99.27). Catalysed by 1-hydroxycarotenoid 3,4-desaturase: Rru_A2984.
3. 3,4-Dehydrorhodopin => Anhydrorhodovibrin. 3,4-Dehydrorhodopin + S-Adenosyl-L-methionine <=> Anhydrorhodovibrin + S-Adenosyl-L-homocysteine (R07521, EC 2.1.1.210). Catalysed by demethylspheroidene O-methyltransferase: Rru_A2982.
4. Anhydrorhodovibrin => Rhodovibrin. Anhydrorhodovibrin + H2O <=> Rhodovibrin (R07522, EC 4.2.1.131). Catalysed by carotenoid 1,2-hydratase: Rru_A2985.
5. Rhodovibrin <=> Hydroxyspirilloxanthin (R07523, EC 1.3.99.27). Catalysed by 1-hydroxycarotenoid 3,4-desaturase: Rru_A2984.
6. Hydroxyspirilloxanthin => Spirilloxanthin. Hydroxyspirilloxanthin + S-Adenosyl-L-methionine <=> Spirilloxanthin + S-Adenosyl-L-homocysteine (R07524, EC 2.1.1.210). Catalysed by demethylspheroidene O-methyltransferase: Rru_A2982.

Further reactions
- gamma-Carotene => 1'-Hydroxy-gamma-carotene. gamma-Carotene + H2O <=> 1'-Hydroxy-gamma-carotene (R07516, EC 4.2.1.131). Catalysed by carotenoid 1,2-hydratase: Rru_A2985.
- 1'-Hydroxy-1',2'-dihydro-beta,psi-caroten-4'-one => Thiothece-474. 1'-Hydroxy-1',2'-dihydro-beta,psi-caroten-4'-one + S-Adenosyl-L-methionine <=> Thiothece-474 + S-Adenosyl-L-homocysteine (R12753, EC 2.1.1.210). Catalysed by demethylspheroidene O-methyltransferase: Rru_A2982.
- Prephytoene diphosphate => 15-cis-Phytoene. Prephytoene diphosphate <=> all-trans-Phytoene + Diphosphate (R07270, EC 2.5.1.32). Catalysed by 15-cis-phytoene synthase: Rru_A0494, Rru_A1759.
- all-trans-Neurosporene => Chloroxanthin. all-trans-Neurosporene + H2O <=> Chloroxanthin (R07532, EC 4.2.1.131). Catalysed by carotenoid 1,2-hydratase: Rru_A2985.
- Chloroxanthin => 3,4-Dihydrospheroidene. Chloroxanthin + S-Adenosyl-L-methionine <=> 3,4-Dihydrospheroidene + S-Adenosyl-L-homocysteine (R07533, EC 2.1.1.210). Catalysed by demethylspheroidene O-methyltransferase: Rru_A2982.
- Chloroxanthin <=> Demethylspheroidene (R07534, EC 1.3.99.27). Catalysed by 1-hydroxycarotenoid 3,4-desaturase: Rru_A2984.
- Demethylspheroidene => Spheroidene. Demethylspheroidene + S-Adenosyl-L-methionine <=> Spheroidene + S-Adenosyl-L-homocysteine (R07535, EC 2.1.1.210). Catalysed by demethylspheroidene O-methyltransferase: Rru_A2982.
- Spheroidene => Hydroxyspheroidene. Spheroidene + H2O <=> Hydroxyspheroidene (R07536, EC 4.2.1.131). Catalysed by carotenoid 1,2-hydratase: Rru_A2985.
- Spheroidenone => Hydroxyspheroidenone. Spheroidenone + H2O <=> Hydroxyspheroidenone (R07539, EC 4.2.1.131). Catalysed by carotenoid 1,2-hydratase: Rru_A2985.
- 1-Hydroxy-1,2-dihydrolycopene => 3,4-Dihydroanhydrorhodovibrin. 1-Hydroxy-1,2-dihydrolycopene + S-Adenosyl-L-methionine <=> 3,4-Dihydroanhydrorhodovibrin + S-Adenosyl-L-homocysteine (R07527, EC 2.1.1.210). Catalysed by demethylspheroidene O-methyltransferase: Rru_A2982.
- 3,4-Dihydroanhydrorhodovibrin => 3',4'-Dihydrorhodovibrin. 3,4-Dihydroanhydrorhodovibrin + H2O <=> 3',4'-Dihydrorhodovibrin (R07528, EC 4.2.1.131). Catalysed by carotenoid 1,2-hydratase: Rru_A2985.
- 3',4'-Dihydrorhodovibrin => 3,4,3',4'-Tetrahydrospirilloxanthin. 3',4'-Dihydrorhodovibrin + S-Adenosyl-L-methionine <=> 3,4,3',4'-Tetrahydrospirilloxanthin + S-Adenosyl-L-homocysteine (R07529, EC 2.1.1.210). Catalysed by demethylspheroidene O-methyltransferase: Rru_A2982.
- Chlorobactene => Hydroxychlorobactene. Chlorobactene + H2O <=> Hydroxychlorobactene (R07543, EC 4.2.1.131). Catalysed by carotenoid 1,2-hydratase: Rru_A2985.
- 1'-Hydroxy-gamma-carotene <=> 1'-Hydroxytorulene (R07517, EC 1.14.99.-). Catalysed by 1-hydroxycarotenoid 3,4-desaturase: Rru_A2984.

Modules complete in this genome
- Lycopene biosynthesis, geranylgeranyl-PP => lycopene (M00097)
- Spirilloxanthin biosynthesis, bacteria, lycopene => spirilloxanthin (M01039)
